1,6-anhydro-N-acetylmuramate degradation in Brevibacillus nitrificans

Class: Amino-sugar metabolism. Proteins placed by automatic annotation (unreviewed entries).

Member: anhydro-N-acetylmuramic acid kinase (EC 2.7.1.170). Genes: anmK (EDM59_16065, A0A3M8D9R5)
  1,6-anhydro-N-acetyl-beta-muramate + ATP + H2O = N-acetyl-D-muramate 6-phosphate + ADP + H(+) [RHEA:24952]
